Archaella in Roseimaritima ulvae UC8

Genome GCF_008065135.1 (Planctomycetota); 1 of 14 orthologous groups present.

- ArlK, Pre-archaellin peptidase ArlK/FlaK/PibD, includes N-terminal A24 peptidase domain (COG6082): UC8_RS14140 (WP_162275890.1, 158 aa)
Not found in this genome: ArlA (COG1681), ArlJ (COG1955), ArlH (COG2874), ArlD (COG3351), ArlC (COG3352), ArlF (COG3353), ArlG (COG3354), AbfR1 (COG3355), ArnR (COG4742), ArlX (COG6090), CheF (COG2469), EarA (COG3373), TbsP (COG6084)
